Organism: Paracoccidioides brasiliensis. Proteins placed by automatic annotation (unreviewed entries).

Member: succinate-semialdehyde dehydrogenase (NAD(+)) (EC 1.2.1.24); succinate-semialdehyde dehydrogenase [NAD(P)(+)] (EC 1.2.1.16); succinate-semialdehyde dehydrogenase (NADP(+)) (EC 1.2.1.79). Genes: PADG_03058 (C1G7A3)
  succinate semialdehyde + NAD(+) + H2O = succinate + NADH + 2 H(+) [RHEA:13217]
  succinate semialdehyde + NADP(+) + H2O = succinate + NADPH + 2 H(+) [RHEA:13213]

Pathway: 4-aminobutanoate degradation (amino-acid degradation) in Paracoccidioides brasiliensis.
